Organism: Thalassotalea mangrovi. Proteins placed by automatic annotation (unreviewed entries).

Sub-pathway: chorismate from D-erythrose 4-phosphate and phosphoenolpyruvate
Step 1 of 7: 3-deoxy-7-phosphoheptulonate synthase (EC 2.5.1.54). Genes: E8M12_15255 (A0A4U1B1N4), aroG (E8M12_15195, A0A4U1B2V8), E8M12_12310 (A0A4V5NUA8)
  D-erythrose 4-phosphate + phosphoenolpyruvate + H2O = 7-phospho-2-dehydro-3-deoxy-D-arabino-heptonate + phosphate [RHEA:14717]
Step 2 of 7: 3-dehydroquinate synthase (EC 4.2.3.4). Genes: aroB (E8M12_03960, A0A4U1B7W9)
  7-phospho-2-dehydro-3-deoxy-D-arabino-heptonate = 3-dehydroquinate + phosphate [RHEA:21968]
Step 3 of 7: 3-dehydroquinate dehydratase (EC 4.2.1.10). Genes: aroQ (E8M12_13420, A0A4V5NWJ2)
  3-dehydroquinate = 3-dehydroshikimate + H2O [RHEA:21096]
Step 4 of 7: shikimate dehydrogenase (NADP(+)) (EC 1.1.1.25). Genes: aroE (E8M12_05135, A0A4U1B7E8)
  shikimate + NADP(+) = 3-dehydroshikimate + NADPH + H(+) [RHEA:17737]
Step 5 of 7: shikimate kinase (EC 2.7.1.71). Genes: aroK (E8M12_03955, A0A4U1B885)
  shikimate + ATP = 3-phosphoshikimate + ADP + H(+) [RHEA:13121]
Step 6 of 7: 3-phosphoshikimate 1-carboxyvinyltransferase (EC 2.5.1.19). Genes: aroA (E8M12_06610, A0A4V5NUL3)
  3-phosphoshikimate + phosphoenolpyruvate = 5-O-(1-carboxyvinyl)-3-phosphoshikimate + phosphate [RHEA:21256]
Step 7 of 7: chorismate synthase (EC 4.2.3.5). Genes: aroC (E8M12_15010, A0A4U1B287)
  5-O-(1-carboxyvinyl)-3-phosphoshikimate = chorismate + phosphate [RHEA:21020]

Pathway: chorismate biosynthesis (metabolic intermediate biosynthesis) in Thalassotalea mangrovi.
